A KEGG organism pathway
Organism: Streptomyces tubercidicus (Prokaryotes > Bacteria > Actinomycetota > Streptomyces)
Derived from the reference map by orthology, which does not show that the pathway is active here.

Reactions
* Acetyl-CoA => Malonyl-CoA. ATP + Acetyl-CoA + HCO3- <=> ADP + Orthophosphate + Malonyl-CoA (R00742, EC 6.4.1.2). Catalysed by acetyl-CoA/propionyl-CoA/long-chain acyl-CoA carboxylase, biotin carboxylase, biotin carboxyl carrier protein: STRTU_002549.
* Malonyl-CoA + Acyl-carrier protein => Malonyl-[acyl-carrier protein]. Malonyl-CoA + Acyl-carrier protein <=> CoA + Malonyl-[acyl-carrier protein] (R01626, EC 2.3.1.39). Catalysed by [acyl-carrier-protein] S-malonyltransferase: STRTU_004944.
* Long-chain trans-2-enoyl-[acyl-carrier protein] => Long-chain acyl-[acyl-carrier protein]. Long-chain acyl-[acyl-carrier protein] + NAD+ <=> Long-chain trans-2-enoyl-[acyl-carrier protein] + NADH + H+ (R13261, EC 1.3.1.118). Catalysed by meromycolic acid enoyl-[acyl-carrier protein] reductase: fabI (STRTU_005573).
* Very-long-chain trans-2-enoyl-[acyl-carrier protein] => Very-long-chain acyl-[acyl-carrier protein]. Very-long-chain acyl-[acyl-carrier protein] + NAD+ <=> Very-long-chain trans-2-enoyl-[acyl-carrier protein] + NADH + H+ (R13265, EC 1.3.1.118). Catalysed by meromycolic acid enoyl-[acyl-carrier protein] reductase: fabI.
* Ultra-long-chain mono-unsaturated trans-2-enoyl-[acyl-carrier protein] => Ultra-long-chain mono-unsaturated acyl-[acyl-carrier protein]. Ultra-long-chain mono-unsaturated acyl-[acyl-carrier protein] + NAD+ <=> Ultra-long-chain mono-unsaturated trans-2-enoyl-[acyl-carrier protein] + NADH + H+ (R13269, EC 1.3.1.118). Catalysed by meromycolic acid enoyl-[acyl-carrier protein] reductase: fabI.
* Ultra-long-chain di-unsaturated trans-2-enoyl-[acyl-carrier protein] => Ultra-long-chain di-unsaturated acyl-[acyl-carrier protein]. Ultra-long-chain di-unsaturated acyl-[acyl-carrier protein] + NAD+ <=> Ultra-long-chain di-unsaturated trans-2-enoyl-[acyl-carrier protein] + NADH + H+ (R13273, EC 1.3.1.118). Catalysed by meromycolic acid enoyl-[acyl-carrier protein] reductase: fabI.
* Very-long-chain acyl-CoA => Very-long-chain alpha-carboxyacyl-CoA. ATP + Very-long-chain acyl-CoA + HCO3- <=> ADP + Orthophosphate + Very-long-chain alpha-carboxyacyl-CoA (R13256, EC 6.4.1.-). Catalysed by acetyl-CoA/propionyl-CoA/long-chain acyl-CoA carboxylase, biotin carboxylase, biotin carboxyl carrier protein: STRTU_002549; propionyl-CoA/long-chain acyl-CoA carboxylase carboxyl transferase subunit: STRTU_002541; acyl-CoA carboxylase epsilon subunit: STRTU_002542.
* Apo-[acyl-carrier protein] => Acyl-carrier protein. CoA + Apo-[acyl-carrier protein] <=> Adenosine 3',5'-bisphosphate + Acyl-carrier protein (R01625, EC 2.7.8.7). Catalysed by holo-[acyl-carrier protein] synthase: STRTU_004030; enterobactin synthetase component D / holo-[acyl-carrier protein] synthase: STRTU_001521, STRTU_006731.

Other genes on the map
* STRTU_000462: acyl carrier protein [K02078]
* STRTU_000889: acyl carrier protein [K02078]
* STRTU_001459: acyl carrier protein [K02078]
* STRTU_004942: acyl carrier protein [K02078]
* STRTU_004705: acyl-ACP desaturase [K03921; EC 1.14.19.2, 1.14.19.11, 1.14.19.26]

Name of this pathway: Mycolic acid biosynthesis - Streptomyces tubercidicus
KEGG pathway stud00074
Class: Metabolism > Lipid metabolism
